Response to salinity

Organism: Zoysia japonica
Source: Plant Reactome R-ZJA-9638808

Inferred computationally, by protein orthology, from the curated rice pathway; names of forms and residue numbers follow that pathway's proteins.

Part of: Responses to stimuli: abiotic stimuli and stresses
Sub-pathways:
- Abscisic acid (ABA) mediated signaling
- TF network involved in salinity response

Participating genes (sub-pathways included) (40): Zjn_sc00001.1.g06380.1.sm.mkhc, Zjn_sc00002.1.g05550.1.sm.mkhc, Zjn_sc00003.1.g04140.1.sm.mkhc, Zjn_sc00003.1.g14920.1.sm.mkhc, Zjn_sc00004.1.g08310.1.am.mkhc, Zjn_sc00012.1.g00250.1.sm.mkhc, Zjn_sc00012.1.g07850.1.am.mk, Zjn_sc00013.1.g06550.1.sm.mkhc, Zjn_sc00013.1.g06610.1.sm.mkhc, Zjn_sc00013.1.g07900.1.sm.mkhc, Zjn_sc00014.1.g00570.1.am.mk, Zjn_sc00014.1.g06840.1.sm.mkhc, Zjn_sc00014.1.g07960.1.sm.mkhc, Zjn_sc00022.1.g05180.1.am.mkhc, Zjn_sc00023.1.g01290.1.sm.mkhc, Zjn_sc00027.1.g00510.1.am.mkhc, Zjn_sc00027.1.g03340.1.am.mkhc, Zjn_sc00027.1.g03820.1.am.mkhc, Zjn_sc00027.1.g06310.1.am.mkhc, Zjn_sc00028.1.g01500.1.sm.mkhc, Zjn_sc00028.1.g03130.1.am.mk, Zjn_sc00031.1.g02070.1.am.mkhc, Zjn_sc00036.1.g03680.1.sm.mkhc, Zjn_sc00039.1.g00690.1.sm.mkhc, Zjn_sc00040.1.g02880.1.am.mk, Zjn_sc00044.1.g03360.1.sm.mkhc, Zjn_sc00045.1.g04910.1.sm.mkhc, Zjn_sc00062.1.g01050.1.sm.mkhc, Zjn_sc00063.1.g01840.1.sm.mk, Zjn_sc00066.1.g00090.1.sm.mk, Zjn_sc00067.1.g00430.1.sm.mk, Zjn_sc00068.1.g03060.1.sm.mkhc, Zjn_sc00070.1.g00250.1.sm.mk, Zjn_sc00097.1.g00850.1.am.mkhc, Zjn_sc00106.1.g00820.1.sm.mkhc, Zjn_sc00107.1.g00500.1.am.mk, Zjn_sc00127.1.g00700.1.sm.mkhc, Zjn_sc00141.1.g00440.1.am.mkhc, Zjn_sc00144.1.g00540.1.sm.mkhc, Zjn_sc09255.1.g00010.1.am.mk